Organism: Hankyongella ginsenosidimutans W1-2-3, genome GCF_005144965.1 (Alphaproteobacteria); 2 of 8 orthologous groups of one pathway present.

- pdxA, 4-hydroxy-L-threonine phosphate dehydrogenase PdxA (COG1995; EC 1.1.1.262): E6W36_RS14710 (WP_222873066.1, 306 aa)
- pdxH, Pyridoxine/pyridoxamine 5'-phosphate oxidase (COG0259; EC 1.4.3.5): E6W36_RS14470 (WP_222873036.1, 191 aa)
Not found in this genome: PdxB (COG1052), dxs (COG1154), pdxJ (COG0854), pdxK (COG2240), SNZ1 (COG0214), SNZ2 (COG0311)

Pathway or system: Pyridoxal phosphate biosynthesis.
